One subsystem of KBase model GCF_001011155.1, a genome-scale metabolic model of Hoeflea sp. IMCC20628: 13 reactions and 14 genes.
The model file names no subsystems; reactions are grouped by the subsystem or pathway that their identifiers have in BiGG, VMH, KEGG or MetaCyc, so a group may be only a fragment of its pathway.

reaction | equation | compartment | EC | gene rule | PMID
chorismate:L-glutamine aminotransferase | L-Glutamine + Chorismate <=> L-Glutamate + ADC | cytosol | 2.6.1.85 | IMCC20628_RS03100 or IMCC20628_RS03100 | -
7,8-dihydropteroate:L-glutamate ligase (ADP-forming) | ATP + L-Glutamate + Dihydropteroate => ADP + Phosphate + H+ + Dihydrofolate | cytosol | 6.3.2.12, 6.3.2.17 | IMCC20628_RS20665 | -
Tetrahydrofolate:L-glutamate gamma-ligase (ADP-forming) | ATP + L-Glutamate + Tetrahydrofolate => ADP + Phosphate + H+ + THF-L-glutamate | cytosol | 6.3.2.17 | IMCC20628_RS20665 | -
4-amino-4-deoxychorismate pyruvate-lyase | ADC => Pyruvate + H+ + ABEE | cytosol | 4.1.3.38 | - | -
2-amino-4-hydroxy-6-hydroxymethyl-7,8-dihydropteridine-diphosphate:4-aminobenzoate 2-amino-4-hydroxydihydropteridine-6-methenyltransferase | ABEE + 2-Amino-4-hydroxy-6-hydroxymethyl-7-8-dihydropteridinediphosphate => PPi + H+ + Dihydropteroate | cytosol | 2.5.1.15 | IMCC20628_RS07675 | -
2-amino-4-hydroxy-6-hydroxymethyl-7,8-dihydropteridine:4-aminobenzoate 2-amino-4-hydroxydihydropteridine-6-methenyltransferase | ABEE + 6-hydroxymethyl dihydropterin <=> H2O + Dihydropteroate | cytosol | 2.5.1.15 | IMCC20628_RS07675 | -
GTP 8,9-hydrolase | H2O + GTP => Formamidopyrimidine nucleoside triphosphate | cytosol | 3.5.4.16 | IMCC20628_RS09240 | -
formamidopyrimidine nucleoside triphosphate amidohydrolase | H2O + Formamidopyrimidine nucleoside triphosphate <=> Formate + H+ + 2,5-Diaminopyrimidine nucleoside triphosphate | cytosol | 3.5.4.16 | IMCC20628_RS09240 | -
2,5-Diaminopyrimidine nucleoside triphosphate mutase | 2,5-Diaminopyrimidine nucleoside triphosphate <=> 2,5-Diamino-6-(5'-triphosphoryl-3',4'-trihydroxy-2'-oxopentyl)- amino-4-oxopyrimidine | cytosol | 3.5.4.16 | IMCC20628_RS09240 | -
2-Amino-4-hydroxy-6-(erythro-1,2,3-trihydroxypropyl) dihydropteridine triphosphate hydrolase | 2,5-Diamino-6-(5'-triphosphoryl-3',4'-trihydroxy-2'-oxopentyl)- amino-4-oxopyrimidine => H2O + 7,8-Dihydroneopterin 3'-triphosphate | cytosol | 3.5.4.16 | IMCC20628_RS09240 | -
2-Amino-4-hydroxy-6-(erythro-1,2,3-trihydroxypropyl) dihydropteridine triphosphate phosphohydrolase (alkaline optimum) | 3 H2O + 7,8-Dihydroneopterin 3'-triphosphate => 3 Phosphate + 3 H+ + Dihydroneopterin | cytosol | 3.1.3.1 | IMCC20628_RS02735 and IMCC20628_RS03950 and IMCC20628_RS24235 and IMCC20628_RS10075 and IMCC20628_RS19535 and IMCC20628_RS19625 and IMCC20628_RS24210 and IMCC20628_RS13205 | -
2-amino-4-hydroxy-6-(D-erythro-1,2,3-trihydroxypropyl)-7,8-dihydropteridine glycolaldehyde-lyase | Dihydroneopterin <=> Glycolaldehyde + 6-hydroxymethyl dihydropterin | cytosol | 4.1.2.25 | IMCC20628_RS07680 | -
ATP:2-amino-4-hydroxy-6-hydroxymethyl-7,8-dihydropteridine 6'-pyrophosphotransferase | ATP + 6-hydroxymethyl dihydropterin <=> AMP + H+ + 2-Amino-4-hydroxy-6-hydroxymethyl-7-8-dihydropteridinediphosphate | cytosol | 2.7.6.3 | IMCC20628_RS07685 | -

Genes: IMCC20628_RS07675, IMCC20628_RS07680, IMCC20628_RS09240, IMCC20628_RS07685, IMCC20628_RS02735, IMCC20628_RS03950, IMCC20628_RS24235, IMCC20628_RS10075, IMCC20628_RS19535, IMCC20628_RS19625, IMCC20628_RS24210, IMCC20628_RS13205, IMCC20628_RS03100, IMCC20628_RS20665

Subsystem: Folate biosynthesis